Organism: Quercus lobata
Source: MapMan bin assignment (PLAZA 5.0)

P1 family (12):
LOC115974773, QL11p004763, QL11p012839, LOC115968348, RAN1, LOC115975718, QL11p012846, LOC115972341, QL11p020866, LOC115972222, QL11p004728, LOC115970813

P2 family (36):
ECA2 LOC115952993 LOC115953581 LOC115958372 LOC115959867 LOC115959868 LOC115966740 LOC115968229 LOC115969033 LOC115971334 LOC115979382 LOC115988225 LOC115991777 LOC115993999 LOC115994037 LOC115994195 LOC115994944 LOC115995113 QL02p064569 QL03p005184 QL03p006819 QL03p025606 QL03p031243 QL04p012200 QL05p007960
QL06p000064 QL06p000616 QL06p000709 QL07p003060 QL07p015244 QL10p024882 QL11p032927 QL11p032956 QL12p037961 QL12p038296 QL93p0186_0022

P3 family (8):
HA5, LOC115968540, LOC115976809, LOC115977190, QL05p000590, QL05p034447, QL10p014978, QL12p009814

P4 family (15):
LOC115965472, QL08p039799, LOC115976651, LOC115976202, LOC115991669, LOC115986416, LOC115986517, LOC115976655, QL08p039811, LOC115986514, LOC115963127, QL10p022229, LOC115954313, QL05p055461, ALA3

P5 family (1):
- PDR2 (phosphate deficiency response 2)

MapMan bin: Solute transport > primary active transport > P-type ATPase superfamily
Identifier: 24.1.2
Parent bin: Solute transport > primary active transport
Child terms with annotated genes: Solute transport > primary active transport > P-type ATPase superfamily > P1 family (12); Solute transport > primary active transport > P-type ATPase superfamily > P2 family (36); Solute transport > primary active transport > P-type ATPase superfamily > P3 family (8); Solute transport > primary active transport > P-type ATPase superfamily > P4 family (15); Solute transport > primary active transport > P-type ATPase superfamily > P5 family (1)
